A KEGG organism pathway
Organism: Cryptococcus decagattii (Eukaryotes > Fungi > Basidiomycetes > Tremellomycetes)
Genes are placed on KEGG's reference pathway by orthology. The organism may not use every step.

## Genes
  IAS62_001177 (89987952): AMP deaminase [K01490; EC 3.5.4.6]
  IAS62_000851 (89987627): enolase 1/2/3 [K01689; EC 4.2.1.11]
  IAS62_006489 (89993257): enolase 1/2/3 [K01689; EC 4.2.1.11]
  IAS62_001500 (89988275): myosin heavy chain 9/10/11/14 [K10352]
  IAS62_002216 (89988990): F-actin-capping protein subunit alpha [K10364]
  IAS62_002150 (89988924): F-actin-capping protein subunit beta [K10365]

Name of this pathway: Cytoskeleton in muscle cells - Cryptococcus decagattii
KEGG pathway cdec04820
Class: Cellular Processes > Cell motility
